Adenosylcobalamin biosynthesis in Paraclostridium bifermentans

Class: Cofactor biosynthesis. Proteins placed by automatic annotation (unreviewed entries).

Sub-pathway: cob(II)yrinate a,c-diamide from sirohydrochlorin (anaerobic route)
Step 6 of 10: cobalt-precorrin-5B (C(1))-methyltransferase (EC 2.1.1.195). Genes: cbiD (D4A35_11800, A0A5P3XGP3)
  Co-precorrin-5B + S-adenosyl-L-methionine = Co-precorrin-6A + S-adenosyl-L-homocysteine [RHEA:26285]
Step 10 of 10: cobyrinate a,c-diamide synthase (glutamine-hydrolyzing) (EC 6.3.5.11). Genes: cbiA (D4A35_11775, A0A5P3XH35)
  cob(II)yrinate + 2 L-glutamine + 2 ATP + 2 H2O = cob(II)yrinate a,c diamide + 2 L-glutamate + 2 ADP + 2 phosphate + 2 H(+) [RHEA:26289]

Sub-pathway: adenosylcobalamin from cob(II)yrinate a,c-diamide
Step 2 of 7: corrinoid adenosyltransferase (EC 2.5.1.17). Genes: D4A35_16550 (A0A5P3XJD6)
  2 cob(II)yrinate a,c diamide + reduced [electron-transfer flavoprotein] + 2 ATP = 2 adenosylcob(III)yrinate a,c-diamide + 2 triphosphate + oxidized [electron-transfer flavoprotein] + 3 H(+) [RHEA:11528]
  2 cob(II)alamin + reduced [electron-transfer flavoprotein] + 2 ATP = 2 adenosylcob(III)alamin + 2 triphosphate + oxidized [electron-transfer flavoprotein] + 3 H(+) [RHEA:28671]
Step 5 of 7: adenosylcobinamide-phosphate guanylyltransferase (EC 2.7.7.62); adenosylcobinamide kinase (EC 2.7.1.156). Genes: D4A35_11755 (A0A5P3XGT3)
  adenosylcob(III)inamide phosphate + GTP + H(+) = adenosylcob(III)inamide-GDP + diphosphate [RHEA:22712]
  adenosylcob(III)inamide + ATP = adenosylcob(III)inamide phosphate + ADP + H(+) [RHEA:15769]
  adenosylcob(III)inamide + GTP = adenosylcob(III)inamide phosphate + GDP + H(+) [RHEA:15765]
Step 7 of 7: adenosylcobinamide-GDP ribazoletransferase (EC 2.7.8.26). Genes: cobS (D4A35_11760, A0A5P3XGV0)
  alpha-ribazole 5'-phosphate + adenosylcob(III)inamide-GDP = adenosylcob(III)alamin 5'-phosphate + GMP + H(+) [RHEA:23560]
  alpha-ribazole + adenosylcob(III)inamide-GDP = adenosylcob(III)alamin + GMP + H(+) [RHEA:16049]

Not placed at a step:
Other members. Genes: cobJ (D4A35_11825, A0A1X2JDE6), cobK (D4A35_11830, A0A5P3XGR9), D4A35_11805 (A0A5P3XGU6), D4A35_11810 (A0A5P3XGW4), cobQ (D4A35_11770, A0A5P3XGW9), cobD (D4A35_11780, A0A5P3XH20), D4A35_12550 (A0A5P3XH26), D4A35_11795 (A0A5P3XH31), D4A35_12560 (A0A5P3XH33), cbiN (D4A35_12680, A0A5P3XH53), cbiM (D4A35_12675, A0A5P3XH56), D4A35_11815 (A0A5P3XHA5)
